Peptidoglycan recycling in Barrientosiimonas humi

Class: Cell wall biogenesis. Proteins placed by automatic annotation (unreviewed entries).

Member: anhydro-N-acetylmuramic acid kinase (EC 2.7.1.170). Genes: anmK (FB554_3064, A0A542XGD4)
  1,6-anhydro-N-acetyl-beta-muramate + ATP + H2O = N-acetyl-D-muramate 6-phosphate + ADP + H(+) [RHEA:24952]
